A KEGG organism pathway
Organism: Candidatus Desulfobacillus denitrificans (Prokaryotes > Bacteria > Betaproteobacteria > Desulfobacillus)
Genes are placed on KEGG's reference pathway by orthology. The organism may not use every step.

[Reaction sequence 1]
Step 1: beta-D-Glucose 6-phosphate => D-Glucono-1,5-lactone 6-phosphate. beta-D-Glucose 6-phosphate + NADP+ <=> D-Glucono-1,5-lactone 6-phosphate + NADPH + H+ (R02736, EC 1.1.1.363, 1.1.1.49). Catalysed by glucose-6-phosphate 1-dehydrogenase: DSYM_09670. Alternatively: beta-D-Glucose 6-phosphate + NAD+ <=> D-Glucono-1,5-lactone 6-phosphate + NADH + H+ (R10907, EC 1.1.1.363). Catalysed by glucose-6-phosphate 1-dehydrogenase: DSYM_09670.
Step 2: D-Glucono-1,5-lactone 6-phosphate => 6-Phospho-D-gluconate. D-Glucono-1,5-lactone 6-phosphate + H2O <=> 6-Phospho-D-gluconate (R02035, EC 3.1.1.31). Catalysed by 6-phosphogluconolactonase: DSYM_09640.
Step 3: 6-Phospho-D-gluconate => D-Ribulose 5-phosphate. 6-Phospho-D-gluconate + NADP+ <=> D-Ribulose 5-phosphate + CO2 + NADPH + H+ (R01528, EC 1.1.1.44). Catalysed by 6-phosphogluconate dehydrogenase: DSYM_09650. Alternatively: 6-Phospho-D-gluconate + NAD+ <=> D-Ribulose 5-phosphate + CO2 + NADH + H+ (R10221, EC 1.1.1.343). Catalysed by 6-phosphogluconate dehydrogenase: DSYM_09650.
Step 4: D-Ribulose 5-phosphate <=> D-Xylulose 5-phosphate (R01529, EC 5.1.3.1). Catalysed by ribulose-phosphate 3-epimerase: DSYM_06720.
Step 5: From the product of step 3: D-Ribulose 5-phosphate <=> D-Ribose 5-phosphate. D-Ribose 5-phosphate <=> D-Ribulose 5-phosphate (R01056, EC 5.3.1.6). Catalysed by ribose 5-phosphate isomerase A: DSYM_24790.
Step 6: D-Ribose 5-phosphate + D-Xylulose 5-phosphate <=> Sedoheptulose 7-phosphate + D-Glyceraldehyde 3-phosphate. Sedoheptulose 7-phosphate + D-Glyceraldehyde 3-phosphate <=> D-Ribose 5-phosphate + D-Xylulose 5-phosphate (R01641, EC 2.2.1.1). Catalysed by transketolase: DSYM_24940.
Step 7: Sedoheptulose 7-phosphate + D-Glyceraldehyde 3-phosphate <=> D-Erythrose 4-phosphate + D-Fructose 6-phosphate (R08575, EC 2.2.1.2). Catalysed by transaldolase: DSYM_09660.
Step 8: D-Erythrose 4-phosphate + D-Xylulose 5-phosphate <=> D-Fructose 6-phosphate + D-Glyceraldehyde 3-phosphate. D-Fructose 6-phosphate + D-Glyceraldehyde 3-phosphate <=> D-Erythrose 4-phosphate + D-Xylulose 5-phosphate (R01067, EC 2.2.1.1). Catalysed by transketolase: DSYM_24940.
Step 9: D-Fructose 6-phosphate <=> alpha-D-Glucose 6-phosphate. alpha-D-Glucose 6-phosphate <=> D-Fructose 6-phosphate (R13199, EC 5.3.1.9). Catalysed by glucose-6-phosphate isomerase: DSYM_10350.
Step 10: alpha-D-Glucose 6-phosphate <=> beta-D-Glucose 6-phosphate (R02739, EC 5.3.1.9). Catalysed by glucose-6-phosphate isomerase: DSYM_10350.

[Reaction sequence 2 (genes listed for only part of it)]
Step 1: D-Ribulose 5-phosphate + Formaldehyde <=> D-arabino-Hex-3-ulose 6-phosphate. Reaction R05338. No gene is listed for this step.
Step 2: D-arabino-Hex-3-ulose 6-phosphate <=> D-Fructose 6-phosphate. Reaction R05339. No gene is listed for this step.
Step 3: D-Fructose 6-phosphate => D-Fructose 1,6-bisphosphate. ATP + D-Fructose 6-phosphate <=> ADP + D-Fructose 1,6-bisphosphate (R00756, EC 2.7.1.11). Catalysed by ATP-dependent phosphofructokinase / diphosphate-dependent phosphofructokinase: DSYM_10110.
Step 4: D-Fructose 1,6-bisphosphate <=> D-Glyceraldehyde 3-phosphate. D-Fructose 1,6-bisphosphate <=> Glycerone phosphate + D-Glyceraldehyde 3-phosphate (R01068, EC 4.1.2.13). Catalysed by fructose-bisphosphate aldolase, class II: DSYM_24980; fructose-bisphosphate aldolase, class I: DSYM_04380.

[Further reactions]
* D-Ribose 5-phosphate <=> 5-Phospho-alpha-D-ribose 1-diphosphate. ATP + D-Ribose 5-phosphate <=> AMP + 5-Phospho-alpha-D-ribose 1-diphosphate (R01049, EC 2.7.6.1). Catalysed by ribose-phosphate pyrophosphokinase: DSYM_03120.
* D-Fructose 6-phosphate <=> D-Fructose 1,6-bisphosphate. Diphosphate + D-Fructose 6-phosphate <=> Orthophosphate + D-Fructose 1,6-bisphosphate (R00764, EC 2.7.1.90). Catalysed by ATP-dependent phosphofructokinase / diphosphate-dependent phosphofructokinase: DSYM_10110.
* D-Fructose 1,6-bisphosphate => D-Fructose 6-phosphate. D-Fructose 1,6-bisphosphate + H2O <=> D-Fructose 6-phosphate + Orthophosphate (R00762, EC 3.1.3.11). Catalysed by fructose-1,6-bisphosphatase I: DSYM_05320.
* alpha-D-Glucose 6-phosphate <=> beta-D-Fructose 6-phosphate (R02740, EC 5.3.1.9). Catalysed by glucose-6-phosphate isomerase: DSYM_10350.
* D-Glycerate => 2-Phospho-D-glycerate. D-Glycerate + ATP <=> 2-Phospho-D-glycerate + ADP (R08572, EC 2.7.1.165). Catalysed by glycerate 2-kinase: DSYM_08360.
* alpha-D-Ribose 1-phosphate <=> D-Ribose 5-phosphate (R01057, EC 5.4.2.2). Catalysed by phosphomannomutase / phosphoglucomutase: DSYM_08790.

The pathway described above: Pentose phosphate pathway - Candidatus Desulfobacillus denitrificans
KEGG pathway ddz00030
Class: Metabolism > Carbohydrate metabolism

[Modules complete in this genome]
* Pentose phosphate pathway (Pentose phosphate cycle) (M00004)
* PRPP biosynthesis, ribose-5P => PRPP (M00005)
* Pentose phosphate pathway, oxidative phase, glucose-6P => ribulose-5P (M00006)
* Pentose phosphate pathway, non-oxidative phase, fructose-6P => ribose-5P (M00007)
